One subsystem of EMBL GEMs Peptoclostridium acidaminophilum DSM 3953, a genome-scale metabolic model of Peptoclostridium acidaminophilum DSM 3953: 3 reactions and 5 genes.
The model file names no subsystems; reactions are grouped by the subsystem or pathway that their identifiers have in BiGG, VMH, KEGG or MetaCyc, so a group may be only a fragment of its pathway.

- ATP + Butyrate (n-C4:0) -> ADP + Butanoyl phosphate in the cytosol. Butyrate kinase (EC 2.7.2.7), encoded by WP_025436089.1 or WP_025436091.1.
- Butanoyl-CoA + Phosphate <-> CoA + Butanoyl phosphate in the cytosol. Phosphate butyryltransferase (EC 2.3.1.19), encoded by WP_025436090.1 or WP_025437005.1.
- CO2 + H2O <-> H+ + Bicarbonate in the cytosol. HCO3 equilibration reaction (EC 4.2.1.1), encoded by WP_025434788.1 (can also be spontaneous).

Genes: WP_025436089.1, WP_025436091.1, WP_025434788.1, WP_025436090.1, WP_025437005.1

Subsystem: Butanoate metabolism